RNA processing > RNA modification > tRNA maturation > tRNA methylation > TRM7-TRM732/TRM734 tRNA cytidine/guanine-methyltransferase complex
Zea mays, MapMan bin assignment (MapMan store resource 537)

Identifier: 16.2.4.12.2
Parent bin: RNA processing > RNA modification > tRNA maturation > tRNA methylation
Child terms with annotated genes: RNA processing > RNA modification > tRNA maturation > tRNA methylation > TRM7-TRM732/TRM734 tRNA cytidine/guanine-methyltransferase complex > component TRM7 (1); RNA processing > RNA modification > tRNA maturation > tRNA methylation > TRM7-TRM732/TRM734 tRNA cytidine/guanine-methyltransferase complex > component TRM732 (1); RNA processing > RNA modification > tRNA maturation > tRNA methylation > TRM7-TRM732/TRM734 tRNA cytidine/guanine-methyltransferase complex > component TRM734 (1)

RNA processing > RNA modification > tRNA maturation > tRNA methylation > TRM7-TRM732/TRM734 tRNA cytidine/guanine-methyltransferase complex > component TRM7 (1):
- LOC100285845 (23S RNA methyltransferase 1)

RNA processing > RNA modification > tRNA maturation > tRNA methylation > TRM7-TRM732/TRM734 tRNA cytidine/guanine-methyltransferase complex > component TRM732 (1):
LOC103641217

RNA processing > RNA modification > tRNA maturation > tRNA methylation > TRM7-TRM732/TRM734 tRNA cytidine/guanine-methyltransferase complex > component TRM734 (1):
- LOC103639610 (WD repeat-containing protein 6)
